Tetrahydrofolate interconversion in Acinetobacter halotolerans

Class: One-carbon metabolism. Proteins placed by automatic annotation (unreviewed entries).

Member: glycine hydroxymethyltransferase (EC 2.1.2.1). Genes: glyA (EXE30_12660, A0A4Q6XH91)
  (6R)-5,10-methylene-5,6,7,8-tetrahydrofolate + glycine + H2O = (6S)-5,6,7,8-tetrahydrofolate + L-serine [RHEA:15481]
Member: methylenetetrahydrofolate reductase (NADH) (EC 1.5.1.54); methylenetetrahydrofolate reductase [NAD(P)H] (EC 1.5.1.20). Genes: metF (EXE30_10655, A0A4V2DAU5)
  (6S)-5-methyl-5,6,7,8-tetrahydrofolate + NAD(+) = (6R)-5,10-methylene-5,6,7,8-tetrahydrofolate + NADH + H(+) [RHEA:19821]
Member: methenyltetrahydrofolate cyclohydrolase (EC 3.5.4.9); methylenetetrahydrofolate dehydrogenase (NADP(+)) (EC 1.5.1.5). Genes: folD (EXE30_06560, A0A4Q6XKC2)
  (6R)-5,10-methenyltetrahydrofolate + H2O = (6R)-10-formyltetrahydrofolate + H(+) [RHEA:23700]
  (6R)-5,10-methylene-5,6,7,8-tetrahydrofolate + NADP(+) = (6R)-5,10-methenyltetrahydrofolate + NADPH [RHEA:22812]
